23S rRNA modification in Hypericibacter adhaerens R5959

Genome GCF_008728835.1 (Alphaproteobacteria); 7 of 12 orthologous groups present.

- RlmE, 23S rRNA U2552 (ribose-2'-O)-methylase RlmE/FtsJ (COG0293; EC 2.1.1.166): FRZ61_RS16380 (WP_151118743.1, 228 aa)
- RlmH, 23S rRNA pseudoU1915 N3-methylase RlmH (COG1576; EC 2.1.1.177): FRZ61_RS23260 (WP_151119983.1, 155 aa)
- RlmK, 23S rRNA G2069 N7-methylase RlmK or C1962 C5-methylase RlmI (COG1092; EC 2.1.1.264): FRZ61_RS02615 (WP_151114841.1, 400 aa)
- RlmL, 23S rRNA G2445 N2-methylase RlmL (COG0116; EC 2.1.1.173): FRZ61_RS20375 (WP_151119456.1, 372 aa)
- RlmM, 23S rRNA C2498 (ribose-2'-O)-methylase RlmM (COG2933; EC 2.1.1.186): FRZ61_RS24080 (WP_151120157.1, 310 aa)
- RlmN, 23S rRNA A2503 and tRNA A37 adenine C2-methylase RlmN (COG0820; EC 2.1.1.192): FRZ61_RS24425 (WP_151120251.1, 389 aa)
- RluA, 23S rRNA- or tRNA-specific pseudouridine synthase RluA (COG0564; EC 5.4.99.28;EC 5.4.99.29): FRZ61_RS09160 (WP_151116823.1, 334 aa), FRZ61_RS13695 (WP_151118259.1, 270 aa), FRZ61_RS19455 (WP_225308905.1, 325 aa)
Not found in this genome: RlmF (COG3129), RlmJ (COG2961), RlhA (COG0826), MrnC (COG1939), YhaM (COG3481)
